# Protein modification > glycosylation > N-linked glycosylation > dolichol-phosphate biosynthesis > polyprenol reductase (PPRD)

Organism: Solanum lycopersicum
Source: MapMan bin assignment (MapMan store resource 539)

Genes assigned to this bin (1):
- Solyc01g110460

Identifier: 18.1.1.1.1
Parent bin: Protein modification > glycosylation > N-linked glycosylation > dolichol-phosphate biosynthesis
